Siroheme biosynthesis in Colwellia psychrerythraea

Class: Porphyrin-containing compound metabolism. Proteins placed by automatic annotation (unreviewed entries).

Sub-pathway: sirohydrochlorin from precorrin-2
Step 1 of 1: precorrin-2 dehydrogenase (EC 1.3.1.76). Genes: ND2E_3988 (A0A099KFP9)
  precorrin-2 + NAD(+) = sirohydrochlorin + NADH + 2 H(+) [RHEA:15613]

Not placed at a step:
Other members. Genes: ND2E_0593 (A0A099KA26), ND2E_1272 (A0A099KZ57)
